Pantothenate/CoA biosynthesis in Tropicibacter oceani YMD87

Genome GCF_029958925.1 (Alphaproteobacteria); 7 of 13 orthologous groups present.

- PanB, Ketopantoate hydroxymethyltransferase (COG0413; EC 2.1.2.11): QF118_RS02085 (WP_282300986.1, 277 aa)
- GadA, Aspartate 1-decarboxylase (COG0076; EC 4.1.1.11): QF118_RS16585 (WP_282300154.1, 468 aa)
- PanC, Pantothenate synthetase (pantoate--beta-alanine ligase, AMP-forming) (COG0414; EC 6.3.2.1): QF118_RS02080 (WP_282300985.1, 280 aa)
- CoaA, Pantothenate kinase (COG1072; EC 2.7.1.33): QF118_RS09140 (WP_282302314.1, 207 aa)
- CoaBC, Phosphopantothenoylcysteine synthetase (COG0452; EC 4.1.1.36;EC 6.3.2.5): QF118_RS07495 (WP_282302430.1, 397 aa)
- CoaD, Phosphopantetheine adenylyltransferase (COG0669; EC 2.7.7.3): QF118_RS13890 (WP_282299644.1, 167 aa)
- CoaE, Dephospho-CoA kinase (COG0237; EC 2.7.1.24): QF118_RS03230 (WP_282301215.1, 197 aa)
Not found in this genome: PanE (COG1893), PanD (COG0853), aPPS (COG1701), PanK (COG5146), PoK (COG1829), CAB4 (COG1019)
